Gut microbiome atlas model msp_1240: genome-scale metabolic model of unclassified Holdemanella (metagenomic species pangenome msp_1240)
An automatically built model of a metagenomic species pangenome from the Human Gut Microbiome Atlas. It has no gene rules.

The model has 1225 reactions, 1291 metabolites and 0 genes. Metabolites by compartment: cytosol 1158, boundary 132, extracellularC 1.
The model file names no subsystems; reactions are grouped by the subsystem or pathway that their identifiers have in BiGG, VMH, KEGG or MetaCyc, so a group may be only a fragment of its pathway.

Subsystems (reactions, genes):
- Reactions with no subsystem: 363, 0
- Transport: 143, 0
- Exchange and demand reactions: 124, 0
- Purine metabolism: 52, 0
- Pyrimidine metabolism: 34, 0
- Cysteine and methionine metabolism: 25, 0
- Glycolysis / Gluconeogenesis: 19, 0
- Aminoacyl-tRNA biosynthesis: 17, 0
- Starch and sucrose metabolism: 15, 0
- Porphyrin and chlorophyll metabolism: 15, 0
- Arginine and proline metabolism: 15, 0
- Terpenoid backbone biosynthesis: 15, 0
- Amino sugar and nucleotide sugar metabolism: 13, 0
- Nicotinate and nicotinamide metabolism: 13, 0
- Alanine, aspartate and glutamate metabolism: 13, 0
- One carbon pool by folate: 13, 0
- Glycine, serine and threonine metabolism: 12, 0
- Galactose metabolism: 12, 0
- Pantothenate and CoA biosynthesis: 10, 0
- Pentose and glucuronate interconversions: 10, 0
- Phenylalanine, tyrosine and tryptophan biosynthesis: 10, 0
- Fatty acid biosynthesis: 10, 0
- Pentose phosphate pathway: 10, 0
- Histidine metabolism: 10, 0
- Lysine biosynthesis: 10, 0
- Thiamine metabolism: 9, 0
- Glycerolipid metabolism: 9, 0
- Peptidoglycan biosynthesis: 9, 0
- Pyruvate metabolism: 7, 0
- Citrate cycle (TCA cycle): 7, 0
- Folate biosynthesis: 7, 0
- Butanoate metabolism: 7, 0
- Cyanoamino acid metabolism: 7, 0
- Drug metabolism - other enzymes: 7, 0
- Ubiquinone and other terpenoid-quinone biosynthesis: 6, 0
- Fructose and mannose metabolism: 6, 0
- Propanoate metabolism: 6, 0
- Methane metabolism: 5, 0
- Vitamin B6 metabolism: 5, 0
- Glyoxylate and dicarboxylate metabolism: 5, 0
- Tryptophan metabolism: 5, 0
- Glycerophospholipid metabolism: 5, 0
- Valine, leucine and isoleucine biosynthesis: 5, 0
- Benzoate degradation: 5, 0
- Primary bile acid biosynthesis: 5, 0
- Chloroalkane and chloroalkene degradation: 5, 0
- Riboflavin metabolism: 4, 0
- Streptomycin biosynthesis: 4, 0
- Phenylalanine metabolism: 4, 0
- Valine, leucine and isoleucine degradation: 4, 0
- D-Glutamine and D-glutamate metabolism: 3, 0
- Taurine and hypotaurine metabolism: 3, 0
- D-Alanine metabolism: 3, 0
- Synthesis and degradation of ketone bodies: 3, 0
- Glutathione metabolism: 3, 0
- Sulfur metabolism: 3, 0
- Nitrogen metabolism: 3, 0
- Aminobenzoate degradation: 3, 0
- Sphingolipid metabolism: 3, 0
- Lipopolysaccharide biosynthesis: 3, 0
- Selenocompound metabolism: 3, 0
- alpha-Linolenic acid metabolism: 3, 0
- Nitrotoluene degradation: 3, 0
- Drug metabolism - cytochrome P450: 3, 0
- Lysine degradation: 2, 0
- Carbon fixation in photosynthetic organisms: 2, 0
- L-idonate degradation: 2, 0
- Tyrosine metabolism: 2, 0
- Fatty Acid Degradation: 2, 0
- Phenylpropanoid biosynthesis: 2, 0
- Styrene degradation: 2, 0
- Naphthalene degradation: 2, 0
- Metabolism of xenobiotics by cytochrome P450: 2, 0
- tetrahydropteridine recycling: 2, 0
- (aminomethyl)phosphonate degradation: 1, 0
- S-methyl-5-thio-alpha-D-ribose 1-phosphate degradation II: 1, 0
- sorbitol biosynthesis II: 1, 0
- beta-Alanine metabolism: 1, 0
- glycerol degradation V: 1, 0
- sedoheptulose bisphosphate bypass: 1, 0
- Retinol metabolism: 1, 0
- L-lysine biosynthesis I: 1, 0
- Inositol phosphate metabolism: 1, 0
- glycocholate metabolism (bacteria): 1, 0
- Ascorbate and aldarate metabolism: 1, 0
- methylglyoxal degradation VI: 1, 0
- L-asparagine degradation III (mammalian): 1, 0
- superpathway of seleno-compound metabolism: 1, 0
- arachidonate metabolites biosynthesis: 1, 0
- lactose degradation II: 1, 0
- Limonene and pinene degradation: 1, 0
- Biosynthesis of ansamycins: 1, 0
- Bisphenol degradation: 1, 0
- formaldehyde oxidation II (glutathione-dependent): 1, 0
- long-chain fatty acid activation: 1, 0
- N-Glycan biosynthesis: 1, 0
- Ether lipid metabolism: 1, 0
- Glycosphingolipid biosynthesis - ganglio series: 1, 0
- Penicillin and cephalosporin biosynthesis: 1, 0
- UREA CYCLE: 1, 0
- vancomycin resistance I: 1, 0
- Biosynthesis of unsaturated fatty acids: 1, 0
- enterobacterial common antigen biosynthesis: 1, 0
- Arachidonic acid metabolism: 1, 0
- ATP biosynthesis: 1, 0
- L-leucine degradation I: 1, 0

Biomass reaction Biomass_Bacteria: 54.613 H2O + 59.98 ATP + 0.001787 NAD + 4.5e-05 NADH + 0.000335 NADPH + 0.000112 NADP + 0.000168 CoA + 0.01128 NH3 + 0.000223 FAD + 0.000223 Pyridoxal phosphate + 0.000223 S-Adenosyl-L-methionine + 0.000279 Acetyl-CoA + 0.2557 L-Glutamate + 0.000223 Heme + 0.003008 Mn2+ + 0.5953 Glycine + 0.003008 Zn2+ + 0.4991 L-Alanine + 0.2091 GTP + 0.3334 L-Lysine + 0.2342 L-Aspartate + 0.000223 GSH + 0.00376 Sulfate + 0.2874 L-Arginine + 0.1298 CTP + 0.2557 L-Glutamine + 0.2097 L-Serine + 0.000223 TPP + 0.003008 Cu2+ + 0.1493 L-Methionine + 0.1401 UTP + 0.004512 Ca2+ + 0.05523 L-Tryptophan + 0.18 L-Phenylalanine + 0.134 L-Tyrosine + 3.1e-05 Malonyl-CoA + 9.8e-05 Succinyl-CoA + 0.08899 L-Cysteine + 0.000223 Tetrahydrofolate + 0.004512 Cl- + 0.4378 L-Leucine + 0.02481 dATP + 0.03327 Putrescine + 0.0921 L-Histidine + 0.000223 5-10-Methylenetetrahydrofolate + 0.2148 L-Proline + 0.2342 L-Asparagine + 0.003008 Co2+ + 0.4119 L-Valine + 0.2465 L-Threonine + 0.000223 10-Formyltetrahydrofolate + 0.000223 Chorismate + 0.000223 Riboflavin + 0.02561 dGTP + 0.007519 Mg + 0.006744 Spermidine + 0.2823 L-Isoleucine + 0.000223 5-Methyltetrahydrofolate + 0.02561 dCTP + 0.02481 TTP + 0.000223 Siroheme + 5.5e-05 Bactoprenyl diphosphate + 0.006767 Fe2+ + 0.006767 fe3 + 0.001345 two linked disacharide tripeptide murein units (uncrosslinked, middle of chain) + 0.000605 two disacharide linked murein units, tripeptide crosslinked tetrapeptide (A2pm->D-ala) (middle of chain) + 0.005381 two linked disacharide tetrapeptide murein units (uncrosslinked, middle of chain) + 0.005448 two disacharide linked murein units, tetrapeptide corsslinked tetrapeptide (A2pm->D-ala) (middle of chain) + 0.000673 three disacharide linked murein units (tetrapeptide crosslinked tetrapeptide (A2pm->D-ala) & tetrapeptide corsslinked tetrapeptide (A2pm->D-ala)) (middle of chain) => 59.81 ADP + 58.8062 Phosphate + 0.7498 PPi + 59.81 H+ + Biomass